A KEGG organism pathway
Organism: Auxenochlorella protothecoides (Eukaryotes > Plants > Green algae > Trebouxiophyceae)
Projected from a reference pathway through KEGG orthologs, so not all of it need apply to this organism.

## Reactions
1D-myo-Inositol 3-phosphate => myo-Inositol. 1D-myo-Inositol 3-phosphate + H2O <=> myo-Inositol + Orthophosphate (R01187, EC 3.1.3.25). Catalysed by myo-inositol-1(or 4)-monophosphatase: F751_0230, F751_5477; inositol-phosphate phosphatase / L-galactose 1-phosphate phosphatase / histidinol-phosphatase: F751_5675.
myo-Inositol + CDP-diacylglycerol => 1-Phosphatidyl-D-myo-inositol. CDP-diacylglycerol + myo-Inositol <=> CMP + 1-Phosphatidyl-D-myo-inositol (R01802, EC 2.7.8.11). Catalysed by CDP-diacylglycerol--inositol 3-phosphatidyltransferase: F751_0445.
Inositol 1-phosphate => myo-Inositol. Inositol 1-phosphate + H2O <=> myo-Inositol + Orthophosphate (R01185, EC 3.1.3.25). Catalysed by myo-inositol-1(or 4)-monophosphatase: F751_0230, F751_5477; inositol-phosphate phosphatase / L-galactose 1-phosphate phosphatase / histidinol-phosphatase: F751_5675.
1,2-Diacyl-sn-glycerol => Phosphatidate. ATP + 1,2-Diacyl-sn-glycerol <=> ADP + Phosphatidate (R02240, EC 2.7.1.107). Catalysed by diacylglycerol kinase (ATP): F751_1887.
Phosphatidate => CDP-diacylglycerol. CTP + Phosphatidate <=> Diphosphate + CDP-diacylglycerol (R01799, EC 2.7.7.41). Catalysed by phosphatidate cytidylyltransferase: F751_4726, F751_5891.
1-Phosphatidyl-D-myo-inositol => 1-Phosphatidyl-1D-myo-inositol 4-phosphate. ATP + 1-Phosphatidyl-D-myo-inositol <=> ADP + 1-Phosphatidyl-1D-myo-inositol 4-phosphate (R03361, EC 2.7.1.67). Catalysed by phosphatidylinositol 4-kinase B: F751_6575.
1-Phosphatidyl-1D-myo-inositol 4-phosphate => 1-Phosphatidyl-D-myo-inositol 4,5-bisphosphate. ATP + 1-Phosphatidyl-1D-myo-inositol 4-phosphate <=> ADP + 1-Phosphatidyl-D-myo-inositol 4,5-bisphosphate (R03469, EC 2.7.1.68). Catalysed by 1-phosphatidylinositol-4-phosphate 5-kinase: F751_1541.
1D-myo-Inositol 1,4-bisphosphate => myo-Inositol 4-phosphate. 1D-myo-Inositol 1,3,4-trisphosphate + H2O <=> D-myo-Inositol 3,4-bisphosphate + Orthophosphate (R03427, EC 3.1.3.57). Catalysed by 3'(2'), 5'-bisphosphate nucleotidase / inositol polyphosphate 1-phosphatase: F751_6258.
myo-Inositol 4-phosphate => myo-Inositol. myo-Inositol 4-phosphate + H2O <=> myo-Inositol + Orthophosphate (R01186, EC 3.1.3.25). Catalysed by myo-inositol-1(or 4)-monophosphatase: F751_0230, F751_5477; inositol-phosphate phosphatase / L-galactose 1-phosphate phosphatase / histidinol-phosphatase: F751_5675.
1D-myo-Inositol 1,3,4-trisphosphate => D-myo-Inositol 3,4-bisphosphate. 1D-myo-Inositol 1,4-bisphosphate + H2O <=> myo-Inositol 4-phosphate + Orthophosphate (R03393, EC 3.1.3.57). Catalysed by 3'(2'), 5'-bisphosphate nucleotidase / inositol polyphosphate 1-phosphatase: F751_6258.
1D-myo-Inositol 1,3,4-trisphosphate => 1D-myo-Inositol 1,3,4,6-tetrakisphosphate. ATP + 1D-myo-Inositol 1,3,4-trisphosphate <=> ADP + 1D-myo-Inositol 1,3,4,6-tetrakisphosphate (R03429, EC 2.7.1.159). Catalysed by inositol-1,3,4-trisphosphate 5/6-kinase / inositol-tetrakisphosphate 1-kinase: F751_4717.
1D-myo-Inositol 1,3,4,6-tetrakisphosphate => 1D-myo-Inositol 1,3,4,5,6-pentakisphosphate. ATP + 1D-myo-Inositol 1,3,4,6-tetrakisphosphate <=> ADP + 1D-myo-Inositol 1,3,4,5,6-pentakisphosphate (R03478, EC 2.7.1.140). Catalysed by inositol-polyphosphate multikinase: F751_5641.
1D-myo-Inositol 1,3,4,5,6-pentakisphosphate => Phytic acid. Phytic acid + ADP <=> 1D-myo-Inositol 1,3,4,5,6-pentakisphosphate + ATP (R05202, EC 2.7.1.158). Catalysed by inositol-pentakisphosphate 2-kinase: F751_4886.
Phytic acid => 1-Diphosinositol pentakisphosphate. ATP + Phytic acid <=> ADP + 1-Diphosinositol pentakisphosphate (R05799, EC 2.7.4.24). Catalysed by inositol-hexakisphosphate/diphosphoinositol-pentakisphosphate 1-kinase: F751_6470.
5-PP-InsP5 => 1D-myo-Inositol 1,5-bis(diphosphate) 2,3,4,6-tetrakisphosphate. ATP + 5-PP-InsP5 <=> ADP + 1D-myo-Inositol 1,5-bis(diphosphate) 2,3,4,6-tetrakisphosphate (R08964, EC 2.7.4.24). Catalysed by inositol-hexakisphosphate/diphosphoinositol-pentakisphosphate 1-kinase: F751_6470.
1D-myo-Inositol 1,3,4,5-tetrakisphosphate => 1D-myo-Inositol 1,3,4,5,6-pentakisphosphate. ATP + 1D-myo-Inositol 1,3,4,5-tetrakisphosphate <=> ADP + 1D-myo-Inositol 1,3,4,5,6-pentakisphosphate (R10953, EC 2.7.1.151). Catalysed by inositol-polyphosphate multikinase: F751_5641.
D-myo-Inositol 1,4,5-trisphosphate => 1D-myo-Inositol 1,4,5,6-tetrakisphosphate. ATP + D-myo-Inositol 1,4,5-trisphosphate <=> ADP + 1D-myo-Inositol 1,4,5,6-tetrakisphosphate (R05800, EC 2.7.1.151). Catalysed by inositol-polyphosphate multikinase: F751_5641.
1D-myo-Inositol 1,4,5,6-tetrakisphosphate => 1D-myo-Inositol 1,3,4,5,6-pentakisphosphate. ATP + 1D-myo-Inositol 1,4,5,6-tetrakisphosphate <=> ADP + 1D-myo-Inositol 1,3,4,5,6-pentakisphosphate (R05801, EC 2.7.1.151). Catalysed by inositol-polyphosphate multikinase: F751_5641.
1-Phosphatidyl-D-myo-inositol => 1-Phosphatidyl-1D-myo-inositol 3-phosphate. ATP + 1-Phosphatidyl-D-myo-inositol <=> ADP + 1-Phosphatidyl-1D-myo-inositol 3-phosphate (R03362, EC 2.7.1.137). Catalysed by phosphatidylinositol 3-kinase: F751_4646.
1-Phosphatidyl-1D-myo-inositol 4-phosphate => 1-Phosphatidyl-D-myo-inositol. 1-Phosphatidyl-1D-myo-inositol 4-phosphate + H2O <=> 1-Phosphatidyl-D-myo-inositol + Orthophosphate (R11680, EC 3.1.3.-). Catalysed by phosphatidylinositol 4-phosphatase: F751_2985, F751_2986.

## Other genes on the map
F751_0028: Calmodulin [K02183]
F751_4731: Calmodulin [K02183]

The pathway described above: Phosphatidylinositol signaling system - Auxenochlorella protothecoides
KEGG pathway apro04070
Class: Environmental Information Processing > Signal transduction
